Organism: Salvia bowleyana
Source: MapMan bin assignment (PLAZA 5.0)

Genes assigned to this bin (1):
- SalBow6G7105

MapMan bin: Protein modification > lipidation > Cys-linked prenylation > type-I protein prenyltransferase heterodimer > subunit beta
Identifier: 18.3.2.1.2
Parent bin: Protein modification > lipidation > Cys-linked prenylation > type-I protein prenyltransferase heterodimer
